Pantothenate and CoA biosynthesis in Glutamicibacter sp.
Subsystem of Glutamicibacter_sp__S1_bc1__testmultiplegenomes_RAST_fbamodel_SEED_model (TheMEMOLab/SalmonMicrobialGenomeAtlas_SMGA), a genome-scale metabolic model of Glutamicibacter sp.. It holds 12 reactions and 10 genes.
The model file names no subsystems; reactions are grouped by the subsystem or pathway that their identifiers have in BiGG, VMH, KEGG or MetaCyc, so a group may be only a fragment of its pathway.

1. CoA:apo-[acyl-carrier-protein] pantetheinephosphotransferase (rxn06023_c0), EC 2.7.8.-, 2.7.8.7
   CoA + apo-ACP <=> Adenosine 3-5-bisphosphate + ACP  (cytosol_0)
   Genes: Glutamicibacter_sp._S1_bc1__testmultiplegenomes.RAST.CDS.741

2. ATP:pantothenate 4'-phosphotransferase (rxn12510_c0), EC 2.7.1.33
   ATP + PAN => ADP + H+ + 4-phosphopantothenate  (cytosol_0)
   Genes: Glutamicibacter_sp._S1_bc1__testmultiplegenomes.RAST.CDS.739

3. 4 Phosphopantothenate L cysteine ligase (rxn09177_c0), EC 6.3.2.5
   CTP + L-Cysteine + 4-phosphopantothenate => PPi + CMP + 2 H+ + (R)-4'-Phosphopantothenoyl-L-cysteine  (cytosol_0)
   Genes: Glutamicibacter_sp._S1_bc1__testmultiplegenomes.RAST.CDS.65

4. N-[(R)-4'-Phosphopantothenoyl]-L-cysteine carboxy-lyase (rxn02341_c0), EC 4.1.1.36
   H+ + (R)-4'-Phosphopantothenoyl-L-cysteine => CO2 + Phosphopantetheine  (cytosol_0)
   Genes: Glutamicibacter_sp._S1_bc1__testmultiplegenomes.RAST.CDS.65

5. ATP:pantetheine-4'-phosphate adenylyltransferase (rxn02175_c0), EC 2.7.7.3
   ATP + Phosphopantetheine => PPi + Dephospho-CoA  (cytosol_0)
   Genes: Glutamicibacter_sp._S1_bc1__testmultiplegenomes.RAST.CDS.3573

6. ATP:dephospho-CoA 3'-phosphotransferase (rxn00100_c0), EC 2.7.1.24
   ATP + Dephospho-CoA => ADP + CoA + H+  (cytosol_0)
   Genes: Glutamicibacter_sp._S1_bc1__testmultiplegenomes.RAST.CDS.383

7. 4 Phosphopantothenate L cysteine ligase (rxn12512_c0), EC 6.3.2.5, 6.3.2.51
   ATP + L-Cysteine + 4-phosphopantothenate => PPi + AMP + 2 H+ + (R)-4'-Phosphopantothenoyl-L-cysteine  (cytosol_0)
   Genes: Glutamicibacter_sp._S1_bc1__testmultiplegenomes.RAST.CDS.65

8. Pantoate NADP plus 2 oxidoreductase (rxn01790_c0), EC 1.1.1.169
   NADP + Pantoate <=> NADPH + H+ + 2-Dehydropantoate  (cytosol_0)
   Genes: Glutamicibacter_sp._S1_bc1__testmultiplegenomes.RAST.CDS.1681

9. 5 10 Methylenetetrahydrofolate 3 methyl 2 oxobutanoate hydroxymethyltransferase (rxn00912_c0), EC 2.1.2.11
   H2O + 3-Methyl-2-oxobutanoate + 5-10-Methylenetetrahydrofolate <=> Tetrahydrofolate + 2-Dehydropantoate  (cytosol_0)
   Genes: Glutamicibacter_sp._S1_bc1__testmultiplegenomes.RAST.CDS.503

10. ATP:pantothenate 4'-phosphotransferase (rxn02128_c0), EC 2.7.1.33, 2.7.1.34
   ATP + Pantetheine => ADP + H+ + Phosphopantetheine  (cytosol_0)
   Genes: Glutamicibacter_sp._S1_bc1__testmultiplegenomes.RAST.CDS.739

11. 2,3-Dihydroxy-3-methylbutanoate:NADP+ oxidoreductase (isomerizing) (rxn02186_c0), EC 1.1.1.86
   NADPH + H+ + ALCTT <=> NADP + 2,3-Dihydroxy-isovalerate  (cytosol_0)
   Genes: Glutamicibacter_sp._S1_bc1__testmultiplegenomes.RAST.CDS.3506 or Glutamicibacter_sp._S1_bc1__testmultiplegenomes.RAST.CDS.3505

12. 2,3-Dihydroxy-3-methylbutanoate hydro-lyase (rxn00898_c0), EC 4.2.1.9
   2,3-Dihydroxy-isovalerate => H2O + 3-Methyl-2-oxobutanoate  (cytosol_0)
   Genes: Glutamicibacter_sp._S1_bc1__testmultiplegenomes.RAST.CDS.3454

Genes: Glutamicibacter_sp._S1_bc1__testmultiplegenomes.RAST.CDS.65, Glutamicibacter_sp._S1_bc1__testmultiplegenomes.RAST.CDS.3454, Glutamicibacter_sp._S1_bc1__testmultiplegenomes.RAST.CDS.383, Glutamicibacter_sp._S1_bc1__testmultiplegenomes.RAST.CDS.3573, Glutamicibacter_sp._S1_bc1__testmultiplegenomes.RAST.CDS.741, Glutamicibacter_sp._S1_bc1__testmultiplegenomes.RAST.CDS.739, Glutamicibacter_sp._S1_bc1__testmultiplegenomes.RAST.CDS.1681, Glutamicibacter_sp._S1_bc1__testmultiplegenomes.RAST.CDS.503, Glutamicibacter_sp._S1_bc1__testmultiplegenomes.RAST.CDS.3506, Glutamicibacter_sp._S1_bc1__testmultiplegenomes.RAST.CDS.3505